# External stimuli response > symbiont > symbiosis signalling pathway > calcium cation channel (DMI1/Pollux/Castor)

Organism: Phyllostachys edulis
Source: MapMan bin assignment (PLAZA 5.0)

Genes assigned to this bin (3):
- PH02Gene08352
- PH02Gene09173
- PH02Gene22311

Identifier: 26.10.1.4
Parent bin: External stimuli response > symbiont > symbiosis signalling pathway
